# Bv6_127190_stch targets

Organism: Beta vulgaris
Source: PlantRegMap
Method: promoter scan with the factor's binding motif, no further support

Genes with the motif in their promoter (1587):
Bv_041661z8079, Bv_023000_hzue, Bv5_114811z1627, Bv_023011z1843, Bv9_210950_iapk, Bv_042791z8985, Bv_033811z4569, Bv9_205051z3045, Bv_029801z3355, Bv3_050410_owet, Bv_042131z8444, Bv7_180110_twtm, Bv5_108011z1410, Bv_038511z6472, Bv_035101z5007, Bv_029041z3148, Bv4_084320_rqfi, Bv2_047910_kwwi, Bv_029501z3286, Bv8_200680_gmst, Bv4_093600_hgzp, Bv4_073621z945, Bv_042061z8369, Bv8_193410_pdxh, Bv_026881z2645,
Bv_028701z3043, Bv9_209550_dzrm, Bv8_193490_muhf, Bv8_196410_ikia, Bv_025671z2357, Bv5_112150_xxfh, Bv_028451z2991, Bv_040391z7372, Bv_016331z581, Bv_041061z7735, Bv1_008120_hsxz, Bv_037021z5775, Bv3_058140_sryw, Bv_037701z6068, Bv_041040_ihhz, Bv_008230_hsqu, Bv_039381z6835, Bv5_116240_rrxx, Bv_042801z8995, Bv8_199760_djrd, Bv3_064330_gria, Bv7_164911z2448, Bv_041661z8076, Bv8_200671z2962, Bv_017741z840,
Bv7_173720_annq, Bv4_093421z1175, Bv7_178530_cfct, Bv_034371z4762, Bv_030380_xekj, Bv_031541z3825, Bv2_047571z668, Bv9_219340_soxd, Bv_021431z1516, Bv6_147990_acmd, Bv_038011z6223, Bv_042881z9069, Bv_022871z1818, Bv4_073890_cqzp, Bv_032361z4056, Bv5_124170_uuki, Bv5_108550_ihxm, Bv_030731z3605, Bv6_142511z1976, Bv5_122670_ojhr, Bv5_108810_gpmp, Bv_033381z4441, Bv3_056910_oacn, Bv4_078530_skuh, Bv_022751z1785,
Bv5_124411z1705, Bv_027421z2770, Bv2_047470_qmgy, Bv9_213760_tmsz, Bv_021360_zurn, Bv9_213500_mzdm, Bv4_077120_grco, Bv6_145130_opxd, Bv_024101z2059, Bv5_116040_ksnk, Bv7_165080_eeif, Bv1_008130_jjjx, Bv1_012310_qonh, Bv_027111z2695, Bv_036741z5652, Bv6_138170_rngc, Bv_037711z6078, Bv_041651z8070, Bv1_016680_ryfa, Bv_004350_hhxi, Bv_027071z2684, Bv1_013360_dgkt, Bv7_171970_nchd, Bv7_166090_ukmq, Bv_018490_mnoj,
Bv_024881z2211, Bv5_109810_yqog, Bv3_066051z815, Bv5_123660_gtjs, Bv8_182590_swpc, Bv_027221z2724, Bv5_126970_ryox, Bv_023081z1855, Bv_042011z8341, Bv4_084101z1015, Bv_040811z7615, Bv9_216970_pddk, Bv1_011490_enaf, Bv_025450_fhzk, Bv_005420_cekd, Bv2_026840_jycs, Bv3_048270_cjgk, Bv_010921z342, Bv_031021z3697, Bv_040331z7342, Bv9_207421z3110, Bv7_179650_xmrk, Bv4_094571z1219, Bv2_028520_soro, Bv_042951z9145,
Bv_010370_ceen, Bv_041061z7732, Bv_027911z2866, Bv6_152610_otyp, Bv6_141601z1934, Bv_041951z8273, Bv_041231z7814, Bv_030771z3616, Bv_029671z3323, Bv7_180720_cncy, Bv_029851z3363, Bv2_041840_kcea, Bv7_165780_dcxg, Bv3_059040_ofzx, Bv9_216510_zaxc, Bv2_046201z618, Bv_019031z1057, Bv_022291z1708, Bv_023951z2038, Bv_025620_gqac, Bv5_104061z1346, Bv_005160_kgnt, Bv1_005620_cxoq, Bv9_209951z3213, Bv5_111050_rirt,
Bv7_160780_pxfd, Bv_041811z8150, Bv_041601z8031, Bv2_047580_ecsz, Bv6_148451z2175, Bv_039371z6826, Bv_036231z5445, Bv_038861z6597, Bv5_124031z1688, Bv9_202400_zncf, Bv_023981z2042, Bv_037561z6018, Bv_041821z8164, Bv_034871z4899, Bv2_038210_idhi, Bv7_167760_ufpc, Bv2_039581z526, Bv4_079680_srac, Bv_042651z8862, Bv_035311z5082, Bv_031731z3894, Bv3_055300_jwoy, Bv_015601z534, Bv9_207541z3114, Bv9_203860_ewyw,
Bv9_209200_sify, Bv_042851z9017, Bv_037021z5785, Bv_024571z2132, Bv9_203140_wsin, Bv5_109770_jcfd, Bv4_085980_ujsz, Bv4_084070_iajy, Bv_035041z4986, Bv_042121z8435, Bv3_049830_nuup, Bv2_026810_hfxx, Bv7_166251z2506, Bv4_074450_dtsk, Bv5_101240_qxkn, Bv8_189720_opmr, Bv9_217490_wqqe, Bv3_048750_mzmn, Bv7_171270_mgfh, Bv6_147620_pjsq, Bv5_099270_phis, Bv1_021060_naid, Bv_028241z2957, Bv_036741z5650, Bv_037811z6118,
Bv1_019820_xgpx, Bv_033821z4574, Bv4_092890_ywzc, Bv8_189160_jhqh, Bv9_224780_opmj, Bv_042011z8342, Bv8_186650_iaui, Bv_040901z7647, Bv7_178850_ydce, Bv_021470_imqs, Bv_036151z5411, Bv_033251z4398, Bv8_191260_kdgk, Bv2_037290_ysmy, Bv_021291z1505, Bv_037510_yoew, Bv5_125810_qkha, Bv_032951z4288, Bv_012730_snaz, Bv3_053560_yhdc, Bv_040251z7293, Bv_041501z7975, Bv_022251z1700, Bv_036920_myyz, Bv2_040371z552,
Bv5_108240_eqtc, Bv_033151z4325, Bv3_048050_woko, Bv5_105220_qoay, Bv_041651z8071, Bv_042981z9165, Bv_011080_rgnn, Bv_037101z5822, Bv5_125420_okmi, Bv4_092580_ogsa, Bv6_144351z2059, Bv9_203280_fsme, Bv_020031z1305, Bv2_033890_fypc, Bv1_013571z169, Bv_010790_ieit, Bv1_021681z284, Bv6_150971z2190, Bv3_051580_nsrj, Bv_036390_owiz, Bv5_118310_wyqi, Bv_042091z8409, Bv9_208661z3171, Bv1_012041z99, Bv_002061z65,
Bv_017391z768, Bv7_159350_joiu, Bv9_214190_coof, Bv1_021890_cfdu, Bv_031470_pjhz, Bv_041871z8225, Bv_029441z3250, Bv2_041180_yrtn, Bv_037401z5952, Bv9_209381z3195, Bv5_109830_ssrr, Bv_041821z8173, Bv5_126250_caza, Bv_029240_xcmk, Bv2_042850_ghkr, Bv6_135570_gnnf, Bv_031841z3917, Bv_036591z5590, Bv_037021z5756, Bv_036311z5495, Bv_041991z8293, Bv_040181z7264, Bv_009081z276, Bv7_175150_yuax, Bv_020551z1370,
Bv1_022780_kfqc, Bv7_165120_hmxy, Bv4_080760_ypen, Bv6_137110_iisk, Bv_041651z8069, Bv2_040450_ogdm, Bv7_166220_cfri, Bv5_112910_uknz, Bv_036691z5629, Bv5_113740_hnrq, Bv_041751z8113, Bv_041710_pmrg, Bv_025120_dkaw, Bv_041541z8008, Bv8_200731z2966, Bv_035421z5106, Bv_032861z4251, Bv_000471z4, Bv9_210670_faih, Bv_020300_tfsz, Bv4_095810_ippo, Bv8_192720_efum, Bv5_112391z1568, Bv_036121z5393, Bv8_197590_iwjt,
Bv_041651z8068, Bv4_086390_zsmn, Bv8_185240_zzoj, Bv_032271z4036, Bv_041061z7714, Bv_038171z6305, Bv_027771z2852, Bv_029080_ozxt, Bv1_020350_jdhh, Bv6_127270_dipx, Bv9_222350_sxit, Bv3_053510_gqje, Bv_042111z8423, Bv2_038490_oqkz, Bv_042571z8807, Bv6_138090_jcer, Bv_024420_wxxi, Bv_005860_ojsx, Bv8_182870_ueus, Bv2_035690_efqh, Bv_042961z9152, Bv3_061960_nssa, Bv6_141200_eyza, Bv_003910_ajgu, Bv6_130010_jyck,
Bv3_066021z814, Bv4_089610_pcnd, Bv_036231z5454, Bv_041661z8086, Bv_038801z6576, Bv5_125291z1740, Bv4_089420_mdiu, Bv8_197961z2942, Bv_028141z2918, Bv3_052830_zdiu, Bv_037311z5890, Bv6_138820_zrmw, Bv6_134080_qgyi, Bv_042421z8649, Bv_005850_mrzk, Bv_018971z1047, Bv9_208181z3145, Bv_029591z3297, Bv_019481z1184, Bv_033660_jokr, Bv_011520_xigp, Bv_034091z4659, Bv_042701z8907, Bv7_162510_qxny, Bv2_046241z622,
Bv_021651z1569, Bv1_018950_skch, Bv2_027370_nnup, Bv_001901z56, Bv7_177071z2615, Bv5_122190_ahhn, Bv3_054360_ydfh, Bv_042980_ywgc, Bv_038311z6385, Bv6_134150_dayw, Bv8_185600_pnuk, Bv_028681z3040, Bv7_180660_uadm, Bv_042511z8745, Bv_034931z4935, Bv_038461z6454, Bv6_131530_fued, Bv_020651z1398, Bv_037451z5974, Bv2_046471z632, Bv2_039531z523, Bv_042121z8439, Bv_038550_cpud, Bv5_098290_oqkf, Bv_029441z3252,
Bv5_122100_ygdi, Bv_029661z3321, Bv5_124031z1691, Bv2_036390_yaop, Bv_035421z5107, Bv7_176160_wntt, Bv7_177790_pnzw, Bv_019961z1299, Bv2_026930_suus, Bv7_161930_tjcx, Bv6_139761z1882, Bv8_197690_cgew, Bv9_202920_taet, Bv7_175540_mdof, Bv2_035260_jcuq, Bv_014040_eyko, Bv8_201040_cifq, Bv7_161740_moqd, Bv_039621z6959, Bv_017910_neyf, Bv_023660_djfg, Bv_017641z814, Bv4_086760_aukk, Bv2_030440_cnya, Bv_006450_cyhp,
Bv4_090650_fwuh, Bv_040591z7488, Bv6_141821z1944, Bv2_038241z480, Bv2_042950_qcqd, Bv7_177900_udmo, Bv8_192351z2919, Bv8_183410_mkra, Bv_042291z8578, Bv_023781z2016, Bv8_194300_ocot, Bv_024861z2203, Bv9_219920_aoqn, Bv5_103170_nahq, Bv_034231z4717, Bv_027051z2678, Bv_040461z7393, Bv7_180020_dtgp, Bv8_200060_ohoa, Bv_020171z1317, Bv8_190350_qmcx, Bv8_201111z2980, Bv6_132570_ftxw, Bv_041471z7950, Bv_026151z2481,
Bv8_190910_kdwr, Bv8_191471z2914, Bv7_170100_tnms, Bv6_143830_chfx, Bv_035571z5152, Bv4_084590_khcr, Bv_041061z7711, Bv1_018820_pnay, Bv7_167120_xrfi, Bv2_036530_usau, Bv4_074010_uefk, Bv_032641z4157, Bv7_178890_egns, Bv_033991z4619, Bv5_107540_kkpf, Bv8_191050_msor, Bv6_131250_tjsf, Bv_030301z3489, Bv2_023970_urxy, Bv7_167330_wpyy, Bv_030491z3549, Bv_024791z2187, Bv_030880_hhcg, Bv4_096780_know, Bv_026701z2603,
Bv6_145410_cfkq, Bv5_112530_odzt, Bv_043061z9250, Bv_038741z6552, Bv5_116100_sjxf, Bv_029001z3141, Bv_042981z9175, Bv4_088670_fasm, Bv2_028120_uqhe, Bv_036761z5665, Bv5_107180_nxst, Bv_018641z982, Bv_016630_ikos, Bv3_049090_cxmm, Bv5_126540_resx, Bv_036841z5685, Bv9_212421z3279, Bv_018611z977, Bv_028791z3066, Bv_039981z7149, Bv4_092660_tfss, Bv5_113531z1611, Bv9_203060_rnop, Bv_034870_pckj, Bv1_020230_ssoy,
Bv5_119790_pora, Bv6_153660_mmxf, Bv1_002150_cika, Bv4_076180_uhwr, Bv3_067330_geyj, Bv_040731z7547, Bv1_007180_tpth, Bv_032171z3995, Bv_034181z4687, Bv_032221z4015, Bv3_054350_kdip, Bv9_217941z3317, Bv_041641z8060, Bv1_001530_ewdr, Bv_033151z4329, Bv_037841z6131, Bv_012990_qkmq, Bv_012431z383, Bv_042691z8887, Bv6_143310_rcmf, Bv6_147191z2148, Bv_038650_eydy, Bv_025421z2314, Bv2_030450_ocqz, Bv1_006440_cegg,
Bv_036201z5428, Bv7_168261z2569, Bv_032221z4013, Bv2_039410_kezg, Bv_036650_pqzq, Bv8_201240_kgsx, Bv_041741z8111, Bv2_036970_oquz, Bv_006311z197, Bv_042420_rasc, Bv_040131z7215, Bv9_209590_dhqk, Bv_019310_fwot, Bv5_109291z1440, Bv9_210110_ykpd, Bv6_144170_xdfo, Bv5_105190_wuwu, Bv_032560_gsot, Bv_022081z1648, Bv2_025821z331, Bv2_045600_mwhi, Bv4_072420_aupj, Bv8_197920_ekmt, Bv6_147570_jodo, Bv_013571z427,
Bv_003880_zunm, Bv2_028590_ydxq, Bv_042881z9043, Bv7_158160_wmns, Bv9_207911z3137, Bv4_087690_zzum, Bv2_035240_puqs, Bv8_200961z2972, Bv4_091180_ntuh, Bv7_160400_atqc, Bv_028101z2899, Bv_032441z4085, Bv6_136320_cinr, Bv_035031z4973, Bv_041741z8108, Bv8_184920_tnoi, Bv5_126901z1784, Bv_021301z1509, Bv_038141z6284, Bv2_035040_dhea, Bv5_124380_uxsy, Bv9_213520_ucra, Bv2_026730_wmqf, Bv5_113700_haqw, Bv2_046140_kmmx,
Bv_026031z2451, Bv_022661z1775, Bv1_016080_jghi, Bv_029361z3225, Bv_004640_hkho, Bv_035691z5203, Bv6_147610_hxmy, Bv_024011z2047, Bv7_162981z2355, Bv_035351z5097, Bv1_022150_ricu, Bv_037211z5863, Bv_041111z7764, Bv_029491z3283, Bv3_057260_qzpk, Bv_042620_mksg, Bv1_018120_cdad, Bv_041391z7904, Bv_039831z7073, Bv6_155681z2225, Bv_038761z6565, Bv_024571z2136, Bv6_152250_jpeo, Bv1_015530_npcq, Bv_025890_puyt,
Bv_041821z8156, Bv_037551z6016, Bv6_143770_yjho, Bv5_126391z1770, Bv_022600_nowm, Bv_040111z7206, Bv1_004150_qicq, Bv_022031z1634, Bv_029851z3360, Bv5_103370_napz, Bv4_071730_jjxm, Bv2_047660_oetn, Bv5_116980_ucmh, Bv7_174280_iwyi, Bv_040501z7437, Bv1_014270_zory, Bv_040971z7661, Bv_041151z7788, Bv_024571z2134, Bv_040711z7540, Bv_042801z8992, Bv_041961z8278, Bv_034640_ddwk, Bv1_008341z32, Bv7_179770_znwf,
Bv_022580_hqex, Bv4_084750_jiks, Bv_040971z7660, Bv7_165121z2458, Bv_041791z8134, Bv6_140810_tmys, Bv_033151z4341, Bv_011340_rwnz, Bv1_006870_awct, Bv_016641z636, Bv4_087480_atoz, Bv1_011860_qkpi, Bv8_183280_nddm, Bv_039991z7170, Bv4_089431z1133, Bv8_187440_uxas, Bv_037361z5921, Bv7_169201z2580, Bv_028831z3087, Bv_021931z1617, Bv_005511z167, Bv5_117130_ruyj, Bv_041521z7992, Bv_040211z7271, Bv_042861z9027,
Bv7_165761z2482, Bv8_189660_pqak, Bv3_068650_fgmk, Bv1_013560_wwyy, Bv3_058890_inpc, Bv_041461z7941, Bv3_049800_hoee, Bv_029850_jtem, Bv_023451z1948, Bv_030571z3563, Bv_032941z4279, Bv9_207920_sseh, Bv_035041z4983, Bv8_193240_qcgw, Bv_020691z1403, Bv1_014720_ctzw, Bv_040670_rgda, Bv5_102610_zdhc, Bv2_037491z443, Bv_039511z6894, Bv_031661z3855, Bv2_035760_peaj, Bv_013751z429, Bv_030920_isrq, Bv9_221971z3331,
Bv_033931z4605, Bv_032561z4119, Bv6_155931z2233, Bv7_170910_tctt, Bv_036051z5372, Bv_041071z7739, Bv_034421z4775, Bv1_021821z293, Bv_033521z4483, Bv1_021000_jxjf, Bv1_008600_pnap, Bv_016671z644, Bv2_039171z504, Bv_038251z6332, Bv9_208321z3154, Bv9_225721z3370, Bv_034001z4623, Bv5_110290_sygo, Bv1_007690_idqy, Bv_036341z5511, Bv_012770_qurk, Bv2_038551z492, Bv_036891z5716, Bv4_077320_fhcp, Bv_026381z2515,
Bv_042561z8788, Bv_017681z829, Bv2_027840_oqrd, Bv_039381z6833, Bv_039111z6726, Bv_032321z4051, Bv_042871z9039, Bv9_215330_jixx, Bv8_200571z2959, Bv_042170_joqy, Bv5_102410_wdkp, Bv_039811z7063, Bv_019811z1284, Bv_036461z5545, Bv1_021160_iidu, Bv4_076950_qikh, Bv_024831z2196, Bv5_097730_kkkw, Bv_032240_soeo, Bv5_116670_fktp, Bv5_125271z1739, Bv4_096740_puhw, Bv7_172250_gikr, Bv9_208220_dkcc, Bv_035941z5329,
Bv7_157740_agqd, Bv7_175670_mgyp, Bv_031301z3777, Bv_009330_muai, Bv9_223290_ufog, Bv9_207440_zupq, Bv_040531z7455, Bv6_152080_qhfm, Bv3_057210_exji, Bv9_211240_xpth, Bv_038511z6470, Bv8_187770_ecoi, Bv6_143630_eesw, Bv5_125380_ctxq, Bv_019731z1260, Bv_018641z988, Bv9_206270_fnhk, Bv_039611z6944, Bv2_039100_tqks, Bv8_191900_ootj, Bv_036341z5512, Bv_019341z1136, Bv_038441z6445, Bv4_097351z1298, Bv4_085651z1063,
Bv1_015460_gwcp, Bv5_117370_zcej, Bv_032941z4278, Bv5_117880_fmfe, Bv6_144540_zaet, Bv_022071z1642, Bv_041531z8002, Bv_028411z2980, Bv_040971z7665, Bv2_028550_emga, Bv4_080100_rmky, Bv3_062230_cnqt, Bv2_027320_huue, Bv6_138770_wjdy, Bv5_110620_yqwe, Bv4_097420_ugqa, Bv_032411z4071, Bv5_108691z1423, Bv6_127800_chpr, Bv_022841z1809, Bv2_025120_nfyw, Bv5_107690_ddrc, Bv1_013461z166, Bv_033191z4371, Bv6_129030_incy,
Bv4_087070_frts, Bv_031421z3799, Bv9_209080_aeyz, Bv_041351z7885, Bv3_065240_ixjq, Bv7_171840_enmu, Bv8_185481z2731, Bv_030350_rxun, Bv7_179890_zapo, Bv_014951z499, Bv_038451z6449, Bv_043061z9249, Bv2_025610_jnoc, Bv_035281z5063, Bv7_174640_oqha, Bv_027381z2758, Bv6_141361z1923, Bv_031101z3725, Bv6_148880_tkgf, Bv_034901z4920, Bv9_203880_onde, Bv5_112880_xjij, Bv_040021z7180, Bv6_127180_mtmy, Bv_039131z6743,
Bv_033901z4601, Bv_011870_oogj, Bv_036241z5460, Bv_022451z1741, Bv5_107190_yjff, Bv9_212270_wrmo, Bv_042511z8737, Bv_039111z6721, Bv8_191390_hcgd, Bv_018031z877, Bv_035871z5310, Bv_042431z8664, Bv_010360_nhmu, Bv6_136070_jajm, Bv1_013760_gxde, Bv_017250_ifes, Bv5_127070_crpg, Bv_039611z6953, Bv1_010970_psaw, Bv2_035771z391, Bv_028620_eqhs, Bv_017991z871, Bv9_205650_wqwm, Bv_034091z4660, Bv9_212990_hwxq,
Bv_004160_hgjn, Bv5_110700_hewd, Bv8_187740_rraa, Bv_035241z5047, Bv_033931z4613, Bv_034181z4689, Bv9_203730_nfxy, Bv_019361z1153, Bv_042191z8503, Bv_035111z5013, Bv3_068201z853, Bv_042881z9059, Bv_035020_ctou, Bv1_017830_dnqp, Bv9_207390_sdep, Bv_038490_gmwf, Bv_002630_aukh, Bv6_145411z2099, Bv_039511z6897, Bv_040591z7489, Bv_036901z5719, Bv4_083070_mpza, Bv_037301z5889, Bv4_097350_okyu, Bv4_077970_qxuj,
Bv9_217950_noqj, Bv8_200260_ooud, Bv5_112720_fuem, Bv_007650_rpwg, Bv_042951z9139, Bv8_201130_imok, Bv_040621z7505, Bv3_070350_theh, Bv_042061z8362, Bv7_156730_dwyz, Bv8_195400_mhad, Bv_025321z2295, Bv2_047880_zpwj, Bv_030111z3417, Bv_041081z7741, Bv_039640_dtuh, Bv7_167300_gthy, Bv_039571z6918, Bv1_011570_dmja, Bv6_149291z2178, Bv_015980_tauq, Bv_037701z6073, Bv5_113720_aecf, Bv1_012771z127, Bv2_039400_pzzu,
Bv8_185561z2732, Bv_028831z3089, Bv_019441z1161, Bv2_044930_mcyf, Bv_040531z7458, Bv_037981z6195, Bv5_108320_uwng, Bv_042281z8572, Bv_014041z452, Bv_020961z1446, Bv_034371z4760, Bv_035521z5143, Bv5_119570_yood, Bv_017291z747, Bv5_105530_moyp, Bv_042951z9130, Bv_034391z4773, Bv2_042510_dwuo, Bv4_074570_pkiz, Bv4_072900_znpu, Bv_041401z7916, Bv_039291z6794, Bv_023491z1966, Bv_023081z1854, Bv_020180_fkpq,
Bv4_080560_eogg, Bv6_143061z1995, Bv_033061z4312, Bv_010711z327, Bv2_047540_rcux, Bv_024501z2118, Bv_001621z45, Bv6_145070_sytw, Bv_039931z7112, Bv9_219490_tgrx, Bv6_139901z1888, Bv7_173820_jrwk, Bv5_102600_qkex, Bv1_011630_mwgz, Bv_028690_ofeh, Bv6_134770_pkma, Bv_042371z8623, Bv_022221z1685, Bv2_026820_qkgn, Bv1_016540_ihff, Bv1_011120_uwzm, Bv9_206850_jzct, Bv2_040730_krzq, Bv_027650_tcfp, Bv5_111250_rrji,
Bv1_002380_oaoi, Bv_028851z3105, Bv_022131z1660, Bv_040811z7610, Bv_021000_wuup, Bv8_188880_jrjh, Bv5_125740_enpz, Bv6_151330_ydsf, Bv6_143500_xcmy, Bv_018951z1035, Bv1_001540_xzdn, Bv9_203580_wysd, Bv_025791z2396, Bv_037981z6200, Bv_011880_csza, Bv4_086230_okdj, Bv9_215340_ipou, Bv2_030000_exar, Bv5_121320_jhtu, Bv6_127310_ukmr, Bv6_145231z2089, Bv2_042940_ftgg, Bv_023831z2023, Bv9_225740_ygoq, Bv6_139280_ymtp,
Bv8_195850_giqy, Bv7_162350_hsrq, Bv2_038170_irhh, Bv5_107550_mfas, Bv_025791z2391, Bv_029661z3322, Bv6_153680_xpep, Bv7_157420_nccy, Bv4_084771z1041, Bv5_111541z1534, Bv2_037660_inmm, Bv9_210650_ssnp, Bv2_047360_scgp, Bv2_025430_kpjx, Bv_038591z6500, Bv_032561z4117, Bv_025881z2420, Bv2_046761z641, Bv_038291z6355, Bv9_223790_wrxz, Bv1_021440_jixd, Bv8_181390_yuyd, Bv6_147420_rrnh, Bv_037021z5784, Bv4_081861z981,
Bv_030181z3436, Bv4_082490_dtxt, Bv9_212421z3278, Bv1_014351z210, Bv_038311z6364, Bv5_098950_yfjs, Bv9_225420_usqm, Bv_032011z3952, Bv_040781z7579, Bv7_161950_whtf, Bv_033791z4560, Bv1_010010_zqap, Bv_038511z6471, Bv9_210190_ssfk, Bv4_085950_eyss, Bv5_112350_sxak, Bv_035591z5162, Bv_039191z6761, Bv_032691z4185, Bv_041401z7919, Bv_022041z1640, Bv6_138651z1859, Bv6_133710_eszy, Bv7_172620_qeoa, Bv_015581z533,
Bv_027360_igth, Bv_031531z3824, Bv9_216800_otpg, Bv9_220440_igem, Bv3_070561z929, Bv7_166700_eojz, Bv_014761z486, Bv9_215270_ujim, Bv_035041z4980, Bv4_086200_kxhp, Bv_036741z5654, Bv_031791z3909, Bv5_125550_idwy, Bv_041901z8238, Bv_039411z6869, Bv_032531z4113, Bv2_036330_gkdt, Bv_010811z338, Bv1_010330_akxd, Bv3_067080_znum, Bv7_162261z2339, Bv3_069081z874, Bv_033001z4296, Bv3_060590_rjpm, Bv_035971z5337,
Bv_038861z6608, Bv_040781z7574, Bv9_223550_phou, Bv2_041390_fjuq, Bv1_006230_prxe, Bv1_005470_fkzq, Bv1_021691z285, Bv3_068290_fqpc, Bv2_041090_mzen, Bv8_196540_tgwd, Bv1_013721z176, Bv5_116880_kyki, Bv_042651z8859, Bv_028451z2992, Bv4_084260_sfdz, Bv_042741z8941, Bv_037011z5751, Bv8_182040_csfp, Bv_041821z8158, Bv_031051z3704, Bv4_071670_rpwd, Bv9_206060_tsna, Bv1_019710_ccjj, Bv_039021z6674, Bv9_211510_xaaa,
Bv_041381z7896, Bv5_126921z1785, Bv_034231z4714, Bv1_006030_nekk, Bv5_099440_jkxt, Bv2_033490_atjx, Bv_016800_hwqi, Bv_003850_chzu, Bv2_036440_xjzx, Bv_029501z3287, Bv_030851z3640, Bv4_085651z1064, Bv5_123970_qfpc, Bv2_035250_xtct, Bv8_198220_hrfx, Bv8_192930_jdmz, Bv6_131490_hxfj, Bv_042901z9093, Bv8_201800_asue, Bv9_204660_sksi, Bv_019801z1271, Bv7_165710_mpxy, Bv_040111z7204, Bv_028030_hsuo, Bv8_201400_nmoy,
Bv_037451z5969, Bv6_136540_wszu, Bv_037411z5959, Bv_019441z1164, Bv_042551z8780, Bv6_137260_roia, Bv1_004940_wtws, Bv_035731z5231, Bv_019881z1293, Bv7_164460_njej, Bv3_069850_woai, Bv_027381z2760, Bv_040681z7529, Bv_021651z1570, Bv4_076751z952, Bv1_014560_maum, Bv8_182841z2706, Bv_041940_dhkr, Bv_022041z1639, Bv_025320_gsgc, Bv9_203920_xdop, Bv_030871z3661, Bv8_196420_nanq, Bv_018871z1018, Bv_034351z4756,
Bv3_062430_yzad, Bv7_168400_fxkp, Bv_026821z2630, Bv_041570_powg, Bv6_131500_ujei, Bv_043041z9228, Bv3_068750_ydou, Bv7_175440_rkpj, Bv4_085900_cjcd, Bv_042291z8575, Bv9_225430_ipos, Bv1_020820_hfrm, Bv_035591z5161, Bv_023381z1929, Bv_032811z4219, Bv2_036791z411, Bv5_124871z1721, Bv_028841z3097, Bv_037941z6192, Bv7_158640_xdgs, Bv8_191051z2911, Bv_030440_qjqd, Bv3_051420_ggdn, Bv_038861z6615, Bv9_213780_dswk,
Bv7_180820_auit, Bv_021650_cjzr, Bv_037401z5939, Bv5_112260_wgxw, Bv7_163640_rook, Bv_037931z6181, Bv7_169000_zddp, Bv_031721z3887, Bv7_177680_ufjh, Bv4_084790_qgqt, Bv_034021z4634, Bv_033850_oejx, Bv1_018310_xqgh, Bv_039971z7144, Bv2_027920_gfoe, Bv_026121z2477, Bv_026871z2641, Bv4_090200_eaqg, Bv6_140650_diuq, Bv1_008100_mrsx, Bv2_037850_xryf, Bv3_070240_ynug, Bv5_118020_mmfg, Bv6_144850_qwmm, Bv1_009040_tepj,
Bv_018030_zeak, Bv_040971z7659, Bv3_058840_uoxq, Bv4_089130_owrs, Bv_021461z1521, Bv2_036930_rjpn, Bv_019220_hzeo, Bv_042121z8430, Bv1_017750_aezd, Bv3_059381z757, Bv_029711z3345, Bv2_023870_zuis, Bv_025211z2277, Bv_027001z2661, Bv5_124840_icpz, Bv9_214610_hjca, Bv_008590_puhr, Bv6_128810_fjft, Bv7_173890_zrch, Bv3_057090_jpgy, Bv_038101z6264, Bv_042711z8917, Bv_038511z6475, Bv1_014281z203, Bv3_058770_xpam,
Bv6_127370_cwir, Bv_036341z5508, Bv_032951z4290, Bv2_046960_yzfq, Bv_035841z5295, Bv_023791z2017, Bv_012300_yhfx, Bv_002471z80, Bv4_080510_nfuy, Bv_026491z2553, Bv_027260_azss, Bv_028851z3106, Bv_031270_ccri, Bv_015760_irkm, Bv7_158710_oeez, Bv_014410_inqf, Bv_042871z9037, Bv_028681z3038, Bv9_213480_misn, Bv_007980_rrjq, Bv6_144550_ktyn, Bv9_210680_rscm, Bv_035351z5099, Bv_031461z3805, Bv_027141z2703,
Bv4_093380_nuwu, Bv3_055521z704, Bv_038831z6584, Bv_019231z1107, Bv1_016670_moan, Bv_040781z7581, Bv7_180550_gecx, Bv8_186230_yksg, Bv_025271z2284, Bv_042921z9100, Bv_018781z1000, Bv_022961z1836, Bv4_081950_zzuf, Bv5_120300_dgcq, Bv1_006430_wnxf, Bv_036051z5369, Bv5_113101z1602, Bv2_044300_saee, Bv_039641z6974, Bv6_143120_ztqc, Bv2_031830_jdrx, Bv1_016410_ypmy, Bv_009131z278, Bv2_047790_oiiu, Bv6_144520_ezuw,
Bv2_030300_oodp, Bv7_178840_cuuc, Bv3_070660_nnxz, Bv_040400_rdcu, Bv8_190200_pqgh, Bv_017841z858, Bv5_097790_hgmw, Bv_029650_nnog, Bv8_191480_yepp, Bv8_187971z2808, Bv5_105671z1364, Bv_016331z580, Bv1_008680_rczr, Bv6_143361z2009, Bv_024831z2197, Bv5_108110_ocra, Bv8_193701z2930, Bv7_173860_cmin, Bv_024400_ffur, Bv4_083300_kmxo, Bv1_006010_wkoi, Bv_017780_umfc, Bv_041641z8051, Bv_022310_gpha, Bv_038251z6336,
Bv_018831z1010, Bv_028211z2943, Bv4_091450_rsqr, Bv_022841z1806, Bv_034630_pipy, Bv8_183640_szyh, Bv2_030930_jgfu, Bv7_179660_dipm, Bv6_131590_qtjy, Bv4_083870_ajdh, Bv_036141z5402, Bv6_143460_onff, Bv9_209330_wtoq, Bv_035821z5288, Bv5_120040_incc, Bv2_034540_uwcq, Bv1_003140_sdgn, Bv_038251z6347, Bv_034281z4743, Bv9_203780_cfeg, Bv_036591z5588, Bv7_156830_sjmo, Bv_035561z5149, Bv6_146150_pdhs, Bv8_198530_exqd,
Bv9_210660_pdtu, Bv4_090730_nchi, Bv9_206120_hpnd, Bv_032531z4111, Bv_041541z8011, Bv_032490_epoq, Bv8_190380_fcje, Bv_021531z1535, Bv_015550_cwtn, Bv_018571z972, Bv9_219290_swah, Bv4_081940_ocyp, Bv_029550_xxea, Bv5_123010_fnfe, Bv_036801z5677, Bv6_142010_npsj, Bv9_210331z3231, Bv5_099400_ijae, Bv8_187941z2806, Bv9_224320_jxnd, Bv_041151z7792, Bv7_164930_mjzc, Bv5_100560_ajpa, Bv5_127100_setf, Bv_021701z1580,
Bv_030981z3688, Bv_035741z5236, Bv_042011z8317, Bv_004280_axqp, Bv_037020_awpa, Bv_022571z1752, Bv_015191z508, Bv7_168600_ixiz, Bv_021781z1589, Bv_004590_rikf, Bv3_066950_itpc, Bv_038301z6361, Bv9_220060_jpzi, Bv_036261z5470, Bv8_187730_irsf, Bv4_094600_fkfs, Bv5_098510_dpcc, Bv3_056481z716, Bv8_199271z2945, Bv_034251z4730, Bv_039111z6718, Bv7_174580_eztj, Bv_025471z2326, Bv_016431z601, Bv6_156421z2261,
Bv4_087320_qyoc, Bv6_154320_zzdw, Bv5_114770_nmch, Bv_009190_esjo, Bv1_002201z6, Bv_031101z3722, Bv6_140190_sqnm, Bv_040021z7178, Bv7_171930_dtjm, Bv5_101061z1322, Bv_028671z3034, Bv6_155730_qdpm, Bv_036881z5701, Bv2_024670_tofd, Bv2_047670_nidt, Bv_037321z5898, Bv2_035461z386, Bv7_158200_ynof, Bv1_005170_piut, Bv5_108300_kmpu, Bv_037991z6202, Bv_039661z7001, Bv2_036450_ykuk, Bv_025380_kadc, Bv9_207690_djmi,
Bv6_135510_gpuw, Bv4_089110_ypgz, Bv_042871z9034, Bv4_094581z1221, Bv8_186350_ingd, Bv_023681z1994, Bv3_051010_swoz, Bv8_188570_thpm, Bv3_068580_yejp, Bv3_069750_thqf, Bv9_223610_wsrc, Bv_039340_wshr, Bv_018971z1045, Bv7_179000_xsrk, Bv_031791z3910, Bv_042191z8505, Bv_019621z1223, Bv_028911z3117, Bv1_022240_qhaw, Bv_013100_mxwo, Bv_021781z1588, Bv_029241z3190, Bv5_100480_xcnx, Bv_033061z4313, Bv1_009570_snro,
Bv_041851z8201, Bv4_078140_jkzt, Bv5_115510_maqe, Bv_043051z9246, Bv_042431z8668, Bv_042431z8670, Bv1_011620_nxoz, Bv_036341z5509, Bv6_137300_hkfc, Bv_030371z3523, Bv_031970_omua, Bv_035840_zptz, Bv5_109981z1460, Bv_031520_fxmq, Bv3_060790_xywo, Bv_038511z6469, Bv_028471z3005, Bv_029171z3163, Bv_035621z5184, Bv_035301z5073, Bv_042011z8333, Bv_040581z7485, Bv5_112650_hjns, Bv6_156440_zmxd, Bv3_068171z852,
Bv_040781z7580, Bv8_183380_kwqr, Bv3_067150_nzaq, Bv_026751z2620, Bv3_067260_zyey, Bv_023441z1944, Bv5_125251z1735, Bv6_147320_njix, Bv4_088380_qpyy, Bv8_198610_rfoi, Bv4_096710_fuah, Bv_038311z6373, Bv_040731z7552, Bv9_212450_ddiq, Bv5_126910_yqxf, Bv5_105330_xnyx, Bv_042631z8849, Bv_038311z6365, Bv_035120_hqea, Bv_033651z4515, Bv5_121980_srcs, Bv9_224601z3341, Bv4_082880_sgqj, Bv1_013151z153, Bv3_054171z692,
Bv_039690_ecdk, Bv_033911z4603, Bv2_039590_osmp, Bv9_205190_dxpd, Bv9_215180_nrnk, Bv2_028270_dkfz, Bv3_050400_dcck, Bv4_086770_qkik, Bv_042121z8436, Bv_033621z4512, Bv4_086550_hiqq, Bv4_085770_injk, Bv2_039720_mzqr, Bv7_175330_msra, Bv3_055150_mtgj, Bv1_012240_pixh, Bv8_190231z2897, Bv_034191z4690, Bv4_083850_peoe, Bv3_068860_jjru, Bv3_068330_opaq, Bv5_118080_nhgi, Bv9_215580_aasm, Bv_021471z1522, Bv_042071z8380,
Bv_009380_kdpp, Bv1_014450_rqru, Bv7_176730_nrmd, Bv4_085100_icqj, Bv3_061570_mqjt, Bv1_009360_unoc, Bv_002110_zisn, Bv_040501z7427, Bv8_192781z2923, Bv_031741z3896, Bv9_220730_ohkq, Bv_040281z7324, Bv1_009610_srpg, Bv_013571z426, Bv3_064150_stir, Bv_041821z8154, Bv5_123951z1684, Bv7_175900_tgyy, Bv3_061160_amou, Bv2_035180_exdm, Bv3_049900_mmtj, Bv1_000660_mpuq, Bv_037701z6072, Bv5_113681z1613, Bv6_153510_wrpo,
Bv_034241z4721, Bv_025671z2361, Bv5_111991z1550, Bv8_185901z2736, Bv3_070421z920, Bv7_169901z2586, Bv3_070491z927, Bv5_112581z1577, Bv4_077731z959, Bv5_104940_zody, Bv2_029670_gtkk, Bv_038171z6292, Bv4_077390_yjeu, Bv_021831z1598, Bv7_180810_wcdf, Bv_027850_uxfz, Bv2_045870_zrjz, Bv_002501z83, Bv3_058520_qcpu, Bv_039511z6909, Bv_034211z4705, Bv_018941z1030, Bv_034580_kuta, Bv9_208850_yrcj, Bv8_183841z2711,
Bv_039881z7097, Bv9_212220_dtfy, Bv_016120_zfud, Bv5_103430_ypqf, Bv_024920_jrpw, Bv7_179240_iamf, Bv_000920_iiet, Bv_031191z3747, Bv_038990_uanm, Bv1_018420_wxrj, Bv8_191490_frfj, Bv6_151351z2194, Bv1_008760_yfwk, Bv1_008190_ieoz, Bv_016831z664, Bv5_117500_imuf, Bv_024891z2220, Bv_042830_rhyc, Bv4_074930_mers, Bv_028421z2985, Bv3_069790_ofec, Bv8_190340_eqhx, Bv9_207691z3126, Bv7_166100_gmtn, Bv9_226121z3387,
Bv_017900_ahta, Bv2_027130_jhju, Bv8_186820_khtm, Bv4_087601z1120, Bv5_121700_jktt, Bv2_027060_ykxn, Bv8_181380_jgyq, Bv_042511z8736, Bv_042151z8450, Bv6_151790_epnc, Bv6_152070_mynd, Bv8_201770_ekdo, Bv7_164890_itqu, Bv7_163501z2371, Bv_029821z3359, Bv7_161470_pdkn, Bv3_052760_dzzf, Bv5_117530_sxmu, Bv_039341z6814, Bv_036411z5531, Bv9_225801z3374, Bv_029661z3314, Bv3_059930_rpsg, Bv9_209860_nxnd, Bv7_175400_djgy,
Bv_031330_muoo, Bv_030331z3505, Bv_025471z2328, Bv_026911z2654, Bv4_084230_zzyy, Bv4_079290_khdf, Bv7_178620_cssn, Bv9_202650_kjhs, Bv3_052960_posi, Bv6_142400_kncf, Bv5_119221z1656, Bv_035731z5234, Bv7_172330_zcms, Bv7_161410_zzeq, Bv7_162310_rpec, Bv_028421z2986, Bv_038751z6554, Bv5_110251z1482, Bv8_202050_zetn, Bv_041791z8136, Bv4_097080_gyhg, Bv_036201z5426, Bv_038311z6374, Bv6_155640_srmf, Bv_019541z1204,
Bv6_154700_darf, Bv1_017300_zyop, Bv8_200270_rdid, Bv_039601z6938, Bv5_113610_cktf, Bv_042691z8895, Bv5_116180_zadw, Bv_021001z1457, Bv7_179250_rkam, Bv1_015540_xjzn, Bv_030381z3533, Bv1_001040_xizw, Bv8_188650_ocej, Bv_041161z7809, Bv2_029820_qsgu, Bv_036151z5413, Bv_023250_coaw, Bv1_003110_ouma, Bv4_092350_tjty, Bv4_072680_wdri, Bv9_217940_kxya, Bv_030491z3551, Bv5_122570_rchn, Bv_039851z7088, Bv7_164500_ktip,
Bv7_164201z2407, Bv5_110971z1504, Bv4_073780_mxoe, Bv_039501z6887, Bv7_157531z2277, Bv6_143061z1997, Bv2_047320_fqhz, Bv_035161z5025, Bv4_095970_gqwc, Bv_037500_jtek, Bv3_060740_mupo, Bv1_001250_azqs
